Gut microbiome atlas model msp_0219: Pentose and glucuronate interconversions
Organism: unclassified Bacteroides (metagenomic species pangenome msp_0219)
21 reactions.
The model file names no subsystems; reactions are grouped by the subsystem or pathway that their identifiers have in BiGG, VMH, KEGG or MetaCyc, so a group may be only a fragment of its pathway.

1. 2,5-dioxopentanoate:NADP+ 5-oxidoreductase (rxn00196), EC 1.2.1.26
   H2O + NADP + 2,5-Dioxopentanoate -> NADPH + 2-Oxoglutarate + 2 H+  (cytosol)

2. UDPglucose:NAD+ oxidoreductase (rxn00211), EC 1.1.1.22
   H2O + 2 NAD + UDP-glucose -> 2 NADH + 3 H+ + UDPglucuronate  (cytosol)

3. D-xylose:NADP+ 1-oxidoreductase (rxn01042), EC 1.1.1.179
   NADP + Xylose <-> NADPH + H+ + D-Xylonolactone  (cytosol)

4. D-Xylonolactone lactonohydrolase (rxn01751), EC 3.1.1.68
   H2O + D-Xylonolactone -> H+ + D-Xylonate  (cytosol)

5. D-Xylose ketol-isomerase (rxn01044), EC 5.3.1.5
   Xylose <-> D-Lyxulose  (cytosol)

6. ATP:D-xylulose 5-phosphotransferase (rxn01199), EC 2.7.1.17
   ATP + D-Lyxulose -> ADP + D-Xylulose5-phosphate  (cytosol)

7. L-ribulose-5-phosphate 4-epimerase (rxn04082), EC 5.1.3.4
   L-ribulose-5-phosphate <-> D-Xylulose5-phosphate  (cytosol)

8. ATP:D-ribulose 5-phosphotransferase (rxn01114), EC 2.7.1.16, 2.7.1.47
   ATP + D-Ribulose -> ADP + D-Ribulose5-phosphate  (cytosol)

9. D-Altronate hydro-lyase (rxn01122), EC 4.2.1.7
   D-Altronate -> H2O + 2-keto-3-deoxygluconate  (cytosol)

10. L-Arabinose ketol-isomerase (rxn01292), EC 5.3.1.4
   L-Arabinose <-> L-Ribulose  (cytosol)

11. ATP:L-ribulose 5-phosphotransferase (rxn01763), EC 2.7.1.16
   ATP + L-Ribulose -> ADP + L-ribulose-5-phosphate  (cytosol)

12. ATP:L-rhamnulose 1-phosphotransferase (rxn01390), EC 2.7.1.5
   ATP + L-Lyxulose <-> ADP + L-Xylulose 1-phosphate  (cytosol)

13. L-Xylulose 1-phosphate lactaldehyde-lyase (rxn01308), EC 4.1.2.19
   L-Xylulose 1-phosphate -> Glycerone-phosphate + Glycolaldehyde  (cytosol)

14. D-Altronate:NAD+ 3-oxidoreductase (rxn01857), EC 1.1.1.58
   NAD + D-Altronate <-> NADH + H+ + D-Tagaturonate  (cytosol)

15. D-Galacturonate ketol-isomerase (rxn01457), EC 5.3.1.12
   D-Galacturonate <-> D-Tagaturonate  (cytosol)

16. 5-Dehydro-4-deoxy-D-glucuronate ketol-isomerase (rxn03043), EC 5.3.1.17
   5-Dehydro-4-deoxy-D-glucuronate <-> 2,5-Diketo-3-deoxy-D-gluconate  (cytosol)

17. 2-Dehydro-3-deoxy-D-gluconate:NAD+ 5-oxidoreductase (rxn01124), EC 1.1.1.125, 1.1.1.127
   NADH + H+ + 2,5-Diketo-3-deoxy-D-gluconate -> NAD + 2-keto-3-deoxygluconate  (cytosol)

18. D-mannonate hydro-lyase (rxn03885), EC 4.2.1.8
   D-Mannonate -> H2O + 2-keto-3-deoxygluconate  (cytosol)

19. rxn05122, EC 3.2.1.67
   H2O + Digalacturonate -> 2 D-Galacturonate  (cytosol)

20. beta-D-Glucuronoside glucuronosohydrolase (rxn06005), EC 3.2.1.31
   H2O + Glucuronide -> Alcohol + Glucuronate  (cytosol)

21. D-Glucuronate ketol-isomerase (rxn01080), EC 5.3.1.12
   Glucuronate <-> D-Fructuronate  (cytosol)